alpha-Linolenic acid metabolism - Egretta garzetta (little egret)
KEGG pathway egz00592
Organism: Egretta garzetta (little egret) (Eukaryotes > Animals > Birds > other Neoaves)
The steps and any description are KEGG's general ones. This genome's genes are matched to them by orthology.
Only part of this genome's gene assignments is listed here.
Class: Metabolism > Lipid metabolism

Reactions:
OPC8-CoA => trans-2-Enoyl-OPC8-CoA. OPC8-CoA + FAD <=> trans-2-Enoyl-OPC8-CoA + FADH2 (R07888, EC 1.3.3.6). Catalysed by acyl-CoA oxidase: ACOX1 (104125311), ACOX3 (104130192).
3-Oxo-OPC8-CoA => OPC6-CoA. OPC6-CoA + Acetyl-CoA <=> CoA + 3-Oxo-OPC8-CoA (R07891, EC 2.3.1.16). Catalysed by acetyl-CoA acyltransferase 1: ACAA1 (104130983).
OPC6-CoA => trans-2-Enoyl-OPC6-CoA. OPC6-CoA + FAD <=> trans-2-Enoyl-OPC6-CoA + FADH2 (R07892, EC 1.3.3.6). Catalysed by acyl-CoA oxidase: ACOX1, ACOX3.
3-Oxo-OPC6-CoA => OPC4-CoA. OPC4-CoA + Acetyl-CoA <=> CoA + 3-Oxo-OPC6-CoA (R07895, EC 2.3.1.16). Catalysed by acetyl-CoA acyltransferase 1: ACAA1.
OPC4-CoA => trans-2-Enoyl-OPC4-CoA. OPC4-CoA + FAD <=> trans-2-Enoyl-OPC4-CoA + FADH2 (R07896, EC 1.3.3.6). Catalysed by acyl-CoA oxidase: ACOX1, ACOX3.
3-Oxo-OPC4-CoA => (+)-7-Isojasmonic acid CoA. (+)-7-Isojasmonic acid CoA + Acetyl-CoA <=> CoA + 3-Oxo-OPC4-CoA (R07899, EC 2.3.1.16). Catalysed by acetyl-CoA acyltransferase 1: ACAA1.
(9Z,12Z,15Z)-Octadecatrienoic acid => Stearidonic acid. (9Z,12Z,15Z)-Octadecatrienoic acid + Reduced acceptor + Oxygen <=> Stearidonic acid + Acceptor + 2 H2O (R07861, EC 1.14.19.-). Catalysed by acyl-CoA 6-desaturase (Delta-6 desaturase): FADS2 (104122147).
Phosphatidylcholine => (9Z,12Z,15Z)-Octadecatrienoic acid. Phosphatidylcholine + H2O <=> 1-Acyl-sn-glycero-3-phosphocholine + (9Z,12Z,15Z)-Octadecatrienoic acid (R07859, EC 3.1.1.4). Catalysed by secretory phospholipase A2: 104126649, PLA2G10 (104126980), PLA2G12B (104128395), PLA2G1B (104129858), PROCA1 (104131850), 104133103, 104133105, 104133164, PLA2G12A (104135505); phospholipase B1, membrane-associated: PLB1 (104135638); cytosolic phospholipase A2: PLA2G4A (104124554), 104127552, PLA2G4F (104127553), PLA2G4B (104127570), 104127574, 104127575, 104127576, 104127577, 104127578; calcium-independent phospholipase A2: PLA2G6 (104134317).
